Organism: Mucilaginibacter xinganensis. Proteins placed by automatic annotation (unreviewed entries).

Member: N-acetylmuramic acid 6-phosphate etherase (EC 4.2.1.126). Genes: murQ (MuYL_3623, A0A223P0Z5)
  N-acetyl-D-muramate 6-phosphate + H2O = N-acetyl-D-glucosamine 6-phosphate + (R)-lactate [RHEA:26410]

Pathway: N-acetylmuramate degradation (amino-sugar metabolism) in Mucilaginibacter xinganensis.
